Lipid metabolism > glycerolipid biosynthesis > phosphatidate > endoplasmic reticulum phosphatidate biosynthesis
Oryza sativa ssp. japonica, MapMan bin assignment (PLAZA 5.0)

Identifier: 5.2.1.2
Parent bin: Lipid metabolism > glycerolipid biosynthesis > phosphatidate
Child terms with annotated genes: Lipid metabolism > glycerolipid biosynthesis > phosphatidate > endoplasmic reticulum phosphatidate biosynthesis > NAD-dependent glycerol-3-phosphate dehydrogenase (3); Lipid metabolism > glycerolipid biosynthesis > phosphatidate > endoplasmic reticulum phosphatidate biosynthesis > glycerol-3-phosphate acyltransferase (GPAT4-8) (4); Lipid metabolism > glycerolipid biosynthesis > phosphatidate > endoplasmic reticulum phosphatidate biosynthesis > glycerol-3-phosphate acyltransferase (GPAT9) (1); Lipid metabolism > glycerolipid biosynthesis > phosphatidate > endoplasmic reticulum phosphatidate biosynthesis > lysophosphatidate acyltransferase (LPAT) (3)

Lipid metabolism > glycerolipid biosynthesis > phosphatidate > endoplasmic reticulum phosphatidate biosynthesis > NAD-dependent glycerol-3-phosphate dehydrogenase (3):
LOC4326512, LOC4327964, LOC4339200

Lipid metabolism > glycerolipid biosynthesis > phosphatidate > endoplasmic reticulum phosphatidate biosynthesis > glycerol-3-phosphate acyltransferase (GPAT4-8) (4):
- LOC4324826 (glycerol-3-phosphate 2-O-acyltransferase 6)
- LOC4334026 (glycerol-3-phosphate acyltransferase RAM2)
- LOC4338951 (glycerol-3-phosphate 2-O-acyltransferase 6)
- LOC4348614 (glycerol-3-phosphate acyltransferase RAM2)

Lipid metabolism > glycerolipid biosynthesis > phosphatidate > endoplasmic reticulum phosphatidate biosynthesis > glycerol-3-phosphate acyltransferase (GPAT9) (1):
LOC4343455

Lipid metabolism > glycerolipid biosynthesis > phosphatidate > endoplasmic reticulum phosphatidate biosynthesis > lysophosphatidate acyltransferase (LPAT) (3):
LOC4350987 LOC4327848 LOC4339242
